Two-component system - Delftia sp. Cs1-4
KEGG pathway del02020
Organism: Delftia sp. Cs1-4 (Prokaryotes > Bacteria > Betaproteobacteria > Delftia)
Genes are placed on KEGG's reference pathway by orthology. The organism may not use every step.
Class: Environmental Information Processing > Signal transduction

## Interactions and regulation (reference wiring, genes placed by orthology)
* Orthophosphate is linked to DelCs14_1939 [phoR] (relation type not given).
* DelCs14_1939 [phoR] activates DelCs14_1938 [phoB] by phosphorylation.
* DelCs14_1938 [phoB] induces expression of DelCs14_1046 [ALP]/DelCs14_1047 [ALP].
* Potassium cation is linked to DelCs14_3896 [envZ] (relation type not given).
* DelCs14_3896 [envZ] activates DelCs14_3895 [ompR] by phosphorylation.
* DelCs14_1186 [creC] activates DelCs14_1187 [creB] by phosphorylation.
* Copper is linked to DelCs14_5428 [cusS] (relation type not given).
* DelCs14_5428 [cusS] activates DelCs14_5429 [cusR]/DelCs14_5811 [cusR] by phosphorylation.
* DelCs14_3575 [baeS] activates DelCs14_3574 [baeR] by phosphorylation.
* DelCs14_3574 [baeR] represses expression of DelCs14_4428 [mdtA], DelCs14_4427 [mdtB] and DelCs14_4426 [mdtC].
* L-Noradrenaline/L-Adrenaline activates DelCs14_2615 [qseC].
* DelCs14_2615 [qseC] activates DelCs14_2614 [qseB] by phosphorylation.
* DelCs14_2614 [qseB] induces expression of DelCs14_0552 [fliC] group (DelCs14_0552 [fliC], DelCs14_0553 [fliC], DelCs14_0554 [fliC], DelCs14_0556 [fliC]), DelCs14_0541 [fliA], DelCs14_0549 [motA], DelCs14_1707 [flhD]/DelCs14_4452 [flhD] and DelCs14_1706 [flhC]/DelCs14_4453 [flhC].
* Potassium cation activates DelCs14_0675 [kdpD].
* DelCs14_0675 [kdpD] activates DelCs14_0676 [kdpE] by phosphorylation.
* L-Noradrenaline/L-Adrenaline is linked to DelCs14_2615 [qseC] (relation type not given).

## Genes
* DelCs14_1939: PAS/PAC sensor signal transduction histidine kinase [K07636; EC 2.7.13.3]
* DelCs14_1938: two component transcriptional regulator PhoB, winged helix family [K07657]
* DelCs14_1046: Alkaline phosphatase [K01077; EC 3.1.3.1]
* DelCs14_1047: Alkaline phosphatase [K01077; EC 3.1.3.1]
* DelCs14_1583: Alkaline phosphatase [K01113; EC 3.1.3.1]
* [EC:3.1.3.1]
* DelCs14_2764: Alkaline phosphatase [K01113; EC 3.1.3.1]
* DelCs14_4299: Alkaline phosphatase D-related protein [K01113; EC 3.1.3.1]
* DelCs14_1933: phosphate ABC transporter, periplasmic phosphate-binding protein [K02040]
* DelCs14_3896: integral membrane sensor signal transduction histidine kinase [K07638; EC 2.7.13.3]
* DelCs14_3895: two component transcriptional regulator, winged helix family [K07659]
* DelCs14_1350: protease Do [K04771; EC 3.4.21.107]
* DelCs14_4933: protease Do [K04771; EC 3.4.21.107]
* DelCs14_1186: integral membrane sensor signal transduction histidine kinase [K07641; EC 2.7.13.3]
* DelCs14_1187: two component transcriptional regulator, winged helix family [K07663]
* DelCs14_3575: integral membrane sensor signal transduction histidine kinase [K07642; EC 2.7.13.3]
* DelCs14_3574: two component transcriptional regulator, winged helix family [K07664]
* DelCs14_4428: efflux transporter, RND family, MFP subunit [K07799]
* DelCs14_4427: acriflavin resistance protein [K07788]
* DelCs14_4426: acriflavin resistance protein [K07789]
* DelCs14_5428: heavy metal sensor signal transduction histidine kinase [K07644; EC 2.7.13.3]
* DelCs14_5429: two component heavy metal response transcriptional regulator, winged helix family [K07665]
* DelCs14_5811: two component transcriptional regulator, winged helix family [K07665]
* DelCs14_2615: integral membrane sensor signal transduction histidine kinase [K07645; EC 2.7.13.3]
* DelCs14_2614: two component transcriptional regulator, winged helix family [K07666]
* DelCs14_1707: hypothetical protein [K02403]
* DelCs14_4452: flagellar transcriptional activator [K02403]
* DelCs14_1706: flagellar transcriptional activator FlhC [K02402]
* DelCs14_4453: flagellar transcriptional activator FlhC [K02402]
* DelCs14_0552: flagellin domain protein [K02406]
* DelCs14_0553: flagellin domain protein [K02406]
* DelCs14_0554: flagellin domain protein [K02406]
* DelCs14_0556: flagellin domain protein [K02406]
* DelCs14_0541: RNA polymerase, sigma 28 subunit, FliA/WhiG [K02405]
* DelCs14_0549: MotA/TolQ/ExbB proton channel [K02556]
* DelCs14_0675: osmosensitive K+ channel signal transduction histidine kinase [K07646; EC 2.7.13.3]
* DelCs14_0676: two component transcriptional regulator, winged helix family [K07667]
* DelCs14_0671: Potassium-transporting ATPase
* DelCs14_0673: Potassium-transporting ATPase
* DelCs14_0672: Potassium-transporting ATPase
